Organism: Brassica rapa
Source: MapMan bin assignment (PLAZA 5.0)

Uroporphyrinogen III decarboxylase (3):
BraA04t18554Z, BraA05t19172Z, BraA05t22270Z

Coproporphyrinogen III oxidase activities (3):
BraA09t36471Z, BraA09t42165Z, BraA10t42474Z

Protoporphyrinogen oxidase (1):
BraA10t42387Z

MapMan bin: Coenzyme metabolism > tetrapyrrol biosynthesis > protoporphyrin IX formation
Identifier: 7.12.4
Parent bin: Coenzyme metabolism > tetrapyrrol biosynthesis
Child terms with annotated genes: Coenzyme metabolism > tetrapyrrol biosynthesis > protoporphyrin IX formation > uroporphyrinogen III decarboxylase (3); Coenzyme metabolism > tetrapyrrol biosynthesis > protoporphyrin IX formation > coproporphyrinogen III oxidase activities (3); Coenzyme metabolism > tetrapyrrol biosynthesis > protoporphyrin IX formation > protoporphyrinogen IX oxidase (1)
